D-ribose degradation in Blautia hydrogenotrophica DSM 10507

Class: Carbohydrate metabolism. Proteins placed by automatic annotation (unreviewed entries).

Sub-pathway: D-ribose 5-phosphate from beta-D-ribopyranose
Step 1 of 2: D-ribose pyranase (EC 5.4.99.62). Genes: rbsD (RUMHYD_02254, C0CN16)
  beta-D-ribopyranose = beta-D-ribofuranose [RHEA:25432]
Step 2 of 2: ribokinase (EC 2.7.1.15). Genes: rbsK (RUMHYD_01694, C0CLH2), rbsK (RUMHYD_02255, C0CN17)
  D-ribose + ATP = D-ribose 5-phosphate + ADP + H(+) [RHEA:13697]
